Naphthalene degradation in Sinobacterium caligoides DSM 100316
Subsystem of AGORA2 Sinobacterium caligoides DSM 100316, a genome-scale metabolic model of Sinobacterium caligoides DSM 100316, version 2.01. It holds 3 reactions and 1 gene.

1. salicylate,NADH:oxygen oxidoreductase, EC 1.14.13.1
   4-Hydroxymethylsalicylate + 2 H+ + NADH + O2 -> 4-Hydroxymethylcatechol + CO2 + H2O + NAD+  (cytosol)
   Genes: Sinobacterium_caligoides_DSM_100316__.RAST.CDS.3755
   MetaNetX MNXR74932

2. salicylate,NADH:oxygen oxidoreductase, EC 1.14.13.1
   2 H+ + m-Cresotic acid + NADH + O2 -> 4-Methylcatechol + CO2 + H2O + NAD+  (cytosol)
   Genes: Sinobacterium_caligoides_DSM_100316__.RAST.CDS.3755
   MetaNetX MNXR60327

3. salicylate,NADH:oxygen oxidoreductase, EC 1.14.13.1
   3-Methylsalicylate + 2 H+ + NADH + O2 -> 3-Methylcatechol + CO2 + H2O + NAD+  (cytosol)
   Genes: Sinobacterium_caligoides_DSM_100316__.RAST.CDS.3755
   MetaNetX MNXR60320